Organism: Mycobacterium sinensis. Proteins placed by automatic annotation (unreviewed entries).

Sub-pathway: S-adenosyl-L-methionine from L-methionine
Step 1 of 1: methionine adenosyltransferase (EC 2.5.1.6). Genes: metK (JDM601_2302, F5YUS1)
  L-methionine + ATP + H2O = S-adenosyl-L-methionine + phosphate + diphosphate [RHEA:21080]

Pathway: S-adenosyl-L-methionine biosynthesis (amino-acid biosynthesis) in Mycobacterium sinensis.
